# Mismatch repair - Deinococcus rubellus
KEGG pathway drb03430
Organism: Deinococcus rubellus (Prokaryotes > Bacteria > Deinococcota > Deinococcus)
Genes are placed on KEGG's reference pathway by orthology. The organism may not use every step.
Class: Genetic Information Processing > Replication and repair

DNA mismatch repair (MMR) is a highly conserved biological pathway that plays a key role in maintaining genomic stability. MMR corrects DNA mismatches generated during DNA replication, thereby preventing mutations from becoming permanent in dividing cells. MMR also suppresses homologous recombination and was recently shown to play a role in DNA damage signaling. Defects in MMR are associated with genome-wide instability, predisposition to certain types of cancer including HNPCC, resistance to certain chemotherapeutic agents, and abnormalities in meiosis and sterility in mammalian systems. The Escherichia coli MMR pathway has been extensively studied and is well characterized. In E. coli, the mismatch-activated MutS-MutL-ATP complex licenses MutH to incise the nearest unmethylated GATC sequence. UvrD and an exonuclease generate a gap. This gap is filled by pol III and DNA ligase. The GATC sites are then methylated by Dam. Several human MMR proteins have been identified based on their homology to E. coli MMR proteins. These include human homologs of MutS and MutL. Although E. coli MutS and MutL proteins are homodimers, human MutS and MutL homologs are heterodimers. The role of hemimethylated dGATC sites as a signal for strand discrimination is not conserved from E. coli to human. Human MMR is presumed to be nick-directed in vivo, and is thought to discriminate daughter and template strands using a strand-specific nick.

## Genes
* mutS (N0D28_07395): DNA mismatch repair protein MutS [K03555]
* N0D28_14960: Smr/MutS family protein [K07456]
* mutL (N0D28_07400): DNA mismatch repair endonuclease MutL [K03572]
* N0D28_07620: ATP-dependent helicase [K03657; EC 5.6.2.4]
* xseA (N0D28_02300): exodeoxyribonuclease VII large subunit [K03601; EC 3.1.11.6]
* N0D28_01330: exodeoxyribonuclease VII small subunit [K03602; EC 3.1.11.6]
* N0D28_06225: DHH family phosphoesterase [K07462; EC 3.1.-.-]
* ssb (N0D28_02555): single-stranded DNA-binding protein [K03111]
* dnaE (N0D28_02375): DNA polymerase III subunit alpha [K02337; EC 2.7.7.7]
* dnaN (N0D28_01830): DNA polymerase III subunit beta [K02338; EC 2.7.7.7]
* dnaX (N0D28_05625): DNA polymerase III subunit gamma/tau [K02343; EC 2.7.7.7]
* holA (N0D28_08850): DNA polymerase III subunit delta [K02340; EC 2.7.7.7]
* N0D28_12750: 3'-5' exonuclease [K02342; EC 2.7.7.7]
* ligA (N0D28_09015): NAD-dependent DNA ligase LigA [K01972; EC 6.5.1.2]
